Tropane, piperidine and pyridine alkaloid biosynthesis in Thioalkalivibrio sp. (strain K90mix)
Subsystem of Path2Models BMID000000141553, a genome-scale metabolic model of Thioalkalivibrio sp. (strain K90mix). It holds 2 reactions and 3 genes.
The model assigns no subsystems; reactions are grouped by the KEGG pathway of their KEGG reaction, so a group may be only a fragment of its pathway. Arrows are two-way because the pipeline did not curate directions.

1. L-Phenylalanine:2-oxoglutarate aminotransferase, EC 2.6.1.1, 2.6.1.24, 2.6.1.42, 2.6.1.5, 2.6.1.57, 2.6.1.58, 2.6.1.60, 2.6.1.7, 2.6.1.9
   2-oxoglutarate + L-phenylalanine <=> keto-phenylpyruvate + L-glutamate  (intracellular)
   Genes: TK90_0377 or TK90_1208 or TK90_1241
   KEGG R00694

2. L-phenylalanine:pyruvate aminotransferase, EC 2.6.1.58
   pyruvate + L-phenylalanine <=> keto-phenylpyruvate + L-alanine zwitterion  (intracellular)
   Genes: TK90_0377 or TK90_1208 or TK90_1241
   KEGG R00692